Organism: Petunia axillaris
Source: MapMan bin assignment (PLAZA 5.0)

Jasmonoyl-amino synthetase (3):
Peaxi162Scf00218g00029, Peaxi162Scf00403g00063, Peaxi162Scf01012g00020

Jasmonoyl-amino carboxylase (5):
Peaxi162Scf00036g10015, Peaxi162Scf00091g00176, Peaxi162Scf00096g00005, Peaxi162Scf00141g00143, Peaxi162Scf00173g00093

Jasmonoyl-amino hydroxylase (2):
Peaxi162Scf00420g00514, Peaxi162Scf00089g00515

MapMan bin: Phytohormone action > jasmonic acid > conjugation and degradation
Identifier: 11.7.3
Parent bin: Phytohormone action > jasmonic acid
Child terms with annotated genes: Phytohormone action > jasmonic acid > conjugation and degradation > jasmonoyl-amino acid synthetase (JAR1) (3); Phytohormone action > jasmonic acid > conjugation and degradation > jasmonoyl-amino acid carboxylase (5); Phytohormone action > jasmonic acid > conjugation and degradation > jasmonoyl-amino acid hydroxylase (2)
